A KEGG organism pathway
Organism: Streptomyces glaucescens (Prokaryotes > Bacteria > Actinomycetota > Streptomyces)
Projected from a reference pathway through KEGG orthologs, so not all of it need apply to this organism.

## Reactions
  Adipate semialdehyde => Adipate. Adipate semialdehyde + NADP+ + H2O <=> Adipate + NADPH + H+ (R05099, EC 1.2.1.4). Catalysed by NADP-dependent aldehyde dehydrogenase: SGLAU_08360.
  5-Carboxy-2-pentenoyl-CoA => (3S)-3-Hydroxyadipyl-CoA. 5-Carboxy-2-pentenoyl-CoA + H2O <=> (3S)-3-Hydroxyadipyl-CoA (R06942, EC 4.2.1.17). Catalysed by enoyl-CoA hydratase: SGLAU_23430; 3-hydroxyacyl-CoA dehydrogenase / enoyl-CoA hydratase / 3-hydroxybutyryl-CoA epimerase: SGLAU_28150.
  (3S)-3-Hydroxyadipyl-CoA => 3-Oxoadipyl-CoA. (3S)-3-Hydroxyadipyl-CoA + NAD+ <=> 3-Oxoadipyl-CoA + NADH + H+ (R06941, EC 1.1.1.35). Catalysed by 3-hydroxyacyl-CoA dehydrogenase / enoyl-CoA hydratase / 3-hydroxybutyryl-CoA epimerase: SGLAU_28150.

This pathway is Caprolactam degradation - Streptomyces glaucescens.
KEGG pathway sgu00930
Class: Metabolism > Xenobiotics biodegradation and metabolism
